Bile acid biosynthesis in Neomonachus schauinslandi

Class: Lipid metabolism. Proteins placed by automatic annotation (unreviewed entries).

Member: cholesterol 7alpha-monooxygenase (EC 1.14.14.23). Genes: LOC110578952 (A0A2Y9GY62)
  cholesterol + reduced [NADPH--hemoprotein reductase] + O2 = 7alpha-hydroxycholesterol + oxidized [NADPH--hemoprotein reductase] + H2O + H(+) [RHEA:21812]
